cGMP-PKG signaling pathway - Bos indicus (zebu cattle)
KEGG pathway biu04022
Organism: Bos indicus (zebu cattle) (Eukaryotes > Animals > Mammals > Artiodactyla)
Genes are placed on KEGG's reference pathway by orthology. The organism may not use every step.
Class: Environmental Information Processing > Signal transduction

## Interactions and regulation (reference wiring, genes placed by orthology)
AGTR1 group (AGTR1, EDNRA, EDNRB, ADRA1A, ADRA1B, ADRA1D, ADRA2A, ADRA2B) activates GNAQ/GNA11 and GNA12/GNA13.
AGTR1 group indirectly activates TRPC6.
GNAQ/GNA11 activates PLCB3 group (PLCB3, PLCB2, PLCB1, PLCB4).
PLCB3 group activates D-myo-Inositol 1,4,5-trisphosphate.
D-myo-Inositol 1,4,5-trisphosphate activates ITPR1/ITPR2/ITPR3.
GNA12/GNA13 indirectly activates RHOA.
RHOA activates ROCK1/ROCK2.
ROCK1/ROCK2 inhibits PPP1CA group (PPP1CA, PPP1CB, PPP1CC, PPP1R12A) by phosphorylation.
PPP1CA group inhibits MYL9 by phosphorylation.
PPP3CB group (PPP3CB, PPP3CA, PPP3CC, PPP3R2, PPP3R1) activates NFATC1 group (NFATC1, NFATC2, NFATC3, NFATC4) by dephosphorylation.
NFATC1 group binds MEF2A/MEF2B/MEF2C and the complex of GATA4 + SRF.
NFATC1 group induces expression of 109564796 [MYH6_7], NPPB and TRPC6.
Calcium cation activates CALML4 group (CALML4, CALM1, CALM2, CALML6, CALM3, 109568081 [CALM], 109575003 [CALM]).
CALML4 group activates MYLK2/MYLK3/MYLK4.
MYLK2/MYLK3/MYLK4 activates MYL9 by phosphorylation.
NPPA activates NPR1.
NPR1 activates 3',5'-Cyclic GMP.
3',5'-Cyclic GMP activates PRKG2, CNGA1/CNGB1 and PDE2A.
3',5'-Cyclic GMP inhibits PDE3A/PDE3B.
PRKG2 activates SLC8A3/SLC8A1/SLC8A2, ATP1A1 group (ATP1A1, ATP1A3, ATP1A4, ATP1B4, ATP1B3, ATP1B1, ATP1B2, FXYD2, 109578722 [ATP1A]) and ATP2B3 group (ATP2B3, ATP2B1, ATP2B4, ATP2B2).
PRKG2 indirectly activates PRKCE.
PRKG2 activates KCNMA1 group (KCNMA1, KCNU1, KCNMB1, KCNMB2, KCNMB3, KCNMB4), RGS2/109557438 [RGS2], GTF2I, IRAG1, PLN, CREB1 group (CREB1, ATF2, ATF4, CREB3L4, CREB3L2, CREB3L3, CREB3, CREB3L1, CREB5, ATF6B), BAD, VASP, RAF1 and PPP1CA group by phosphorylation.
PRKG2 inhibits TRPC6, CACNA1C/CACNA1D/CACNA1F and PLCB3 group by phosphorylation.
RGS2/109557438 [RGS2] indirectly inhibits GNAQ/GNA11.
KCNMA1 group inhibits CACNA1C/CACNA1D/CACNA1F.
IRAG1 inhibits ITPR1/ITPR2/ITPR3.
PLN binds ATP2A2/ATP2A3/ATP2A1.
PRKCE activates KCNJ8.
RAF1 activates MAP2K1/MAP2K2 by phosphorylation.
MAP2K1/MAP2K2 activates MAPK1/MAPK3 by phosphorylation.
NPPB activates NPR1.
NPPC activates NPR2.
NPR2 activates 3',5'-Cyclic GMP.
ADCY1 group (ADCY1, ADCY2, ADCY3, ADCY4, ADCY5, ADCY6, ADCY7, ADCY8, ADCY9) activates 3',5'-Cyclic AMP.
Hydrogen peroxide indirectly activates PRKCE.
PRKCE inhibits VDAC1 group (VDAC1, VDAC2, VDAC3, SLC25A4, SLC25A31, PPIF, 109561148 [SLC25A4S]).
KNG1 activates BDKRB2.
BDKRB2 activates GNAI3/GNAI1/GNAI2.
GNAI3/GNAI1/GNAI2 activates PIK3CG/PIK3R5/PIK3R6.
PIK3CG/PIK3R5/PIK3R6 activates AKT3/AKT2.
AKT3/AKT2 activates NOS3 by phosphorylation.
NOS3 activates Nitric oxide.
Nitric oxide activates GUCY1A2 group (GUCY1A2, GUCY1A1, GUCY1B1, 109566993 [GUCY1B], 109570893 [GUCY1B]).
GUCY1A2 group activates 3',5'-Cyclic GMP.
OPRD1 activates GNAI3/GNAI1/GNAI2.
IRS1 group (IRS1, IRS2, IRS4, 109578427 [IRS3]) activates PIK3CG/PIK3R5/PIK3R6.
ADRB1/ADRB2/ADRB3 activates GNAI3/GNAI1/GNAI2.
GNAI3/GNAI1/GNAI2 activates NOS3.

## Genes
MYLK2 (109567347): myosin light chain kinase 2, skeletal/cardiac muscle [K00907; EC 2.7.11.18]
MYLK3 (109572727): myosin light chain kinase 3 isoform X1 [K00907; EC 2.7.11.18]
MYLK4 (109577322): myosin light chain kinase family member 4 isoform X1 [K00907; EC 2.7.11.18]
FXYD2 (109569778): sodium/potassium-transporting ATPase subunit gamma isoform X1 [K01538]
ATP1A1 (109555876): sodium/potassium-transporting ATPase subunit alpha-1 [K01539; EC 7.2.2.13]
ATP1A3 (109571737): LOW QUALITY PROTEIN: sodium/potassium-transporting ATPase subunit alpha-3 [K01539; EC 7.2.2.13]
ATP1A4 (109578704): sodium/potassium-transporting ATPase subunit alpha-4 [K01539; EC 7.2.2.13]
109578722: sodium/potassium-transporting ATPase subunit alpha-2 [K01539; EC 7.2.2.13]
ATP1B4 (109555144): protein ATP1B4 isoform X1 [K01540]
ATP1B3 (109559642): sodium/potassium-transporting ATPase subunit beta-3 [K01540]
ATP1B1 (109570324): sodium/potassium-transporting ATPase subunit beta-1 [K01540]
ATP1B2 (109574423): sodium/potassium-transporting ATPase subunit beta-2 [K01540]
BAD (109554386): bcl2-associated agonist of cell death [K02158]
CALML4 (109564712): calmodulin-like protein 4 isoform X1 [K02183]
CALM1 (109565417): calmodulin [K02183]
CALM2 (109566056): calmodulin [K02183]
109568081: calmodulin-like [K02183]
CALML6 (109570679): LOW QUALITY PROTEIN: calmodulin-like protein 6 [K02183]
CALM3 (109572535): calmodulin isoform X1 [K02183]
109575003: calmodulin-alpha-like [K02183]
GTF2I (109578396): transcription initiation factor TFII-I [K03121]
KNG1 (109562726): kininogen-1-like [K03898]
BDKRB2 (109575666): B2 bradykinin receptor [K03916]
ADRA1A (109563154): alpha-1A adrenergic receptor [K04135]
ADRA1B (109562263): alpha-1B adrenergic receptor [K04136]
ADRA1D (109567181): alpha-1D adrenergic receptor [K04137]
ADRA2A (109553206): alpha-2A adrenergic receptor [K04138]
ADRA2B (109565740): alpha-2B adrenergic receptor [K04139]
ADRB1 (109553237): beta-1 adrenergic receptor [K04141]
ADRB2 (109562177): beta-2 adrenergic receptor [K04142]
ADRB3 (109553308): beta-3 adrenergic receptor isoform X1 [K04143]
AGTR1 (109559421): type-1 angiotensin II receptor [K04166]
EDNRA (109571433): endothelin-1 receptor [K04197]
EDNRB (109566890): endothelin B receptor [K04198]
OPRD1 (109572743): delta-type opioid receptor [K04213]
GNA12 (109578204): guanine nucleotide-binding protein subunit alpha-12 [K04346]
PPP3CB (109553732): serine/threonine-protein phosphatase 2B catalytic subunit beta isoform isoform X1 [K04348; EC 3.1.3.16]
PPP3CA (109560300): serine/threonine-protein phosphatase 2B catalytic subunit alpha isoform isoform X1 [K04348; EC 3.1.3.16]
PPP3CC (109563107): serine/threonine-protein phosphatase 2B catalytic subunit gamma isoform isoform X1 [K04348; EC 3.1.3.16]
RAF1 (109576053): LOW QUALITY PROTEIN: RAF proto-oncogene serine/threonine-protein kinase [K04366; EC 2.7.11.1]
MAP2K1 (109564697): dual specificity mitogen-activated protein kinase kinase 1 isoform X1 [K04368; EC 2.7.12.2]
MAP2K2 (109561751): dual specificity mitogen-activated protein kinase kinase 2 [K04369; EC 2.7.12.2]
MAPK1 (109570973): mitogen-activated protein kinase 1 [K04371; EC 2.7.11.24]
MAPK3 (109578667): mitogen-activated protein kinase 3 [K04371; EC 2.7.11.24]
ATF4 (109559832): cyclic AMP-dependent transcription factor ATF-4 [K04374]
SRF (109576924): serum response factor [K04378]
NFATC1 (109577750): nuclear factor of activated T-cells, cytoplasmic 1 isoform X1 [K04446]
ATF2 (109566270): LOW QUALITY PROTEIN: cyclic AMP-dependent transcription factor ATF-2 [K04450]
MEF2C (109562320): myocyte-specific enhancer factor 2C isoform X1 [K04454]
AKT3 (109570286): RAC-gamma serine/threonine-protein kinase isoform X1 [K04456; EC 2.7.11.1]
AKT2 (109572496): RAC-beta serine/threonine-protein kinase [K04456; EC 2.7.11.1]
RHOA (109576171): transforming protein RhoA [K04513]
ROCK1 (109577829): rho-associated protein kinase 1 isoform X1 [K04514; EC 2.7.11.39]
INS (109554336): insulin isoform X1 [K04526]
GNAI3 (109555970): guanine nucleotide-binding protein G(k) subunit alpha [K04630]
GNAI1 (109557337): guanine nucleotide-binding protein G(i) subunit alpha-1 [K04630]
GNAI2 (109576257): guanine nucleotide-binding protein G(i) subunit alpha-2 [K04630]
GNAQ (109562978): guanine nucleotide-binding protein G(q) subunit alpha [K04634]
GNA11 (109561778): guanine nucleotide-binding protein subunit alpha-11 [K04635]
GNA13 (109573379): guanine nucleotide-binding protein subunit alpha-13 [K04639]
CACNA1C (109558615): LOW QUALITY PROTEIN: voltage-dependent L-type calcium channel subunit alpha-1C [K04850]
CACNA1D (109576190): voltage-dependent L-type calcium channel subunit alpha-1D isoform X1 [K04851]
CACNA1F (109554975): voltage-dependent L-type calcium channel subunit alpha-1F isoform X1 [K04853]
KCNMA1 (109553636): calcium-activated potassium channel subunit alpha-1 [K04936]
KCNMB1 (109575011): calcium-activated potassium channel subunit beta-1 [K04937]
KCNMB2 (109557918): calcium-activated potassium channel subunit beta-2 [K04938]
KCNMB3 (109557867): calcium-activated potassium channel subunit beta-3 isoform X1 [K04939]
KCNMB4 (109559224): calcium-activated potassium channel subunit beta-4 [K04941]
CNGA1 (109560448): cGMP-gated cation channel alpha-1 [K04948]
CNGB1 (109572130): cyclic nucleotide-gated cation channel beta-1 [K04952]
ITPR1 (109576135): LOW QUALITY PROTEIN: inositol 1,4,5-trisphosphate receptor type 1 [K04958]
ITPR2 (109558547): inositol 1,4,5-trisphosphate receptor type 2 [K04959]
ITPR3 (109576552): inositol 1,4,5-trisphosphate receptor type 3 [K04960]
TRPC6 (109569956): short transient receptor potential channel 6 [K04969]
KCNJ8 (109559595): ATP-sensitive inward rectifier potassium channel 8 [K05001]
KCNU1 (109553264): potassium channel subfamily U member 1 [K05274]
SLC8A3 (109565298): sodium/calcium exchanger 3 isoform X1 [K05849]
SLC8A1 (109566012): sodium/calcium exchanger 1 isoform X1 [K05849]
SLC8A2 (109572570): sodium/calcium exchanger 2 [K05849]
ATP2B3 (109555546): plasma membrane calcium-transporting ATPase 3 [K05850; EC 7.2.2.10]
ATP2B1 (109558967): plasma membrane calcium-transporting ATPase 1 isoform X1 [K05850; EC 7.2.2.10]
ATP2B4 (109570406): plasma membrane calcium-transporting ATPase 4 isoform X1 [K05850; EC 7.2.2.10]
ATP2B2 (109576121): plasma membrane calcium-transporting ATPase 2 isoform X1 [K05850; EC 7.2.2.10]
PLN (109563783): cardiac phospholamban [K05852]
ATP2A2 (109571032): sarcoplasmic/endoplasmic reticulum calcium ATPase 2 isoform X1 [K05853; EC 7.2.2.10]
ATP2A3 (109574167): sarcoplasmic/endoplasmic reticulum calcium ATPase 3 isoform X1 [K05853; EC 7.2.2.10]
ATP2A1 (109578141): sarcoplasmic/endoplasmic reticulum calcium ATPase 1 [K05853; EC 7.2.2.10]
PLCB3 (109554384): 1-phosphatidylinositol 4,5-bisphosphate phosphodiesterase beta-3 [K05858; EC 3.1.4.11]
PLCB2 (109564927): LOW QUALITY PROTEIN: 1-phosphatidylinositol 4,5-bisphosphate phosphodiesterase beta-2 [K05858; EC 3.1.4.11]
PLCB1 (109567852): 1-phosphatidylinositol 4,5-bisphosphate phosphodiesterase beta-1 isoform X1 [K05858; EC 3.1.4.11]
PLCB4 (109567854): 1-phosphatidylinositol 4,5-bisphosphate phosphodiesterase beta-4 isoform X1 [K05858; EC 3.1.4.11]
VDAC1 (109562011): voltage-dependent anion-selective channel protein 1 [K05862]
SLC25A4 (109553455): ADP/ATP translocase 1 [K05863]
109561148: solute carrier family 25 (mitochondrial adenine nucleotide translocator), member 4/5/6/31 [K05863]
SLC25A31 (109571027): ADP/ATP translocase 4 isoform X1 [K05863]
CREB1 (109570093): cyclic AMP-responsive element-binding protein 1 isoform X1 [K05870]
PPP3R2 (109563306): calcineurin subunit B type 2 [K06268]
PPP3R1 (109566227): calcineurin subunit B type 1 [K06268]
PPP1CA (109554414): serine/threonine-protein phosphatase PP1-alpha catalytic subunit [K06269; EC 3.1.3.16]
PPP1CB (109566263): serine/threonine-protein phosphatase PP1-beta catalytic subunit [K06269; EC 3.1.3.16]
PPP1CC (109571193): serine/threonine-protein phosphatase PP1-gamma catalytic subunit [K06269; EC 3.1.3.16]
PPP1R12A (109558936): protein phosphatase 1 regulatory subunit 12A isoform X1 [K06270]
VASP (109571760): vasodilator-stimulated phosphoprotein [K06274]
IRS2 (109567100): LOW QUALITY PROTEIN: insulin receptor substrate 2 [K07187]
ADCY1 (109557525): adenylate cyclase type 1 [K08041; EC 4.6.1.1]
ADCY2 (109574822): adenylate cyclase type 2 [K08042; EC 4.6.1.1]
ADCY3 (109566330): adenylate cyclase type 3 [K08043; EC 4.6.1.1]
ADCY4 (109564199): adenylate cyclase type 4 [K08044; EC 4.6.1.1]
ADCY5 (109555842): adenylate cyclase type 5 [K08045; EC 4.6.1.1]
ADCY6 (109559159): adenylate cyclase type 6 isoform X1 [K08046; EC 4.6.1.1]
ADCY7 (109572478): adenylate cyclase type 7 isoform X1 [K08047; EC 4.6.1.1]
ADCY8 (109568647): adenylate cyclase type 8 isoform X1 [K08048; EC 4.6.1.1]
ADCY9 (109578364): adenylate cyclase type 9 isoform X1 [K08049; EC 4.6.1.1]
CREB5 (109557489): cyclic AMP-responsive element-binding protein 5 isoform X1 [K09047]
CREB3L4 (109554418): cyclic AMP-responsive element-binding protein 3-like protein 4 isoform X1 [K09048]
CREB3L2 (109557676): LOW QUALITY PROTEIN: cyclic AMP-responsive element-binding protein 3-like protein 2 [K09048]
CREB3L3 (109561750): cyclic AMP-responsive element-binding protein 3-like protein 3 isoform X1 [K09048]
CREB3 (109563018): cyclic AMP-responsive element-binding protein 3 isoform X1 [K09048]
CREB3L1 (109569868): cyclic AMP-responsive element-binding protein 3-like protein 1 [K09048]
ATF6B (109576848): cyclic AMP-dependent transcription factor ATF-6 beta isoform X1 [K09049]
GATA4 (109562778): transcription factor GATA-4 isoform X1 [K09183]
MEF2A (109575409): myocyte-specific enhancer factor 2A isoform X1 [K09260]
MEF2B (109561380): myocyte-specific enhancer factor 2B-like isoform X1 [K09261]
PPIF (109553895): peptidyl-prolyl cis-trans isomerase F, mitochondrial [K09565; EC 5.2.1.8]
GUCY1A2 (109570022): guanylate cyclase soluble subunit alpha-2 [K12318; EC 4.6.1.2]
GUCY1A1 (109571318): guanylate cyclase soluble subunit alpha-3 [K12318; EC 4.6.1.2]
109566993: guanylate cyclase soluble subunit beta-2-like [K12319; EC 4.6.1.2]
GUCY1B1 (109570892): guanylate cyclase soluble subunit beta-1 [K12319; EC 4.6.1.2]
109570893: uncharacterized protein LOC109570893 [K12319; EC 4.6.1.2]
NPR1 (109554550): atrial natriuretic peptide receptor 1 [K12323; EC 4.6.1.2]
NPR2 (109563021): atrial natriuretic peptide receptor 2 isoform X1 [K12324; EC 4.6.1.2]
NPPA (109570145): natriuretic peptides A [K12334]
NPPB (109570272): natriuretic peptides B [K12335]
NPPC (109572047): C-type natriuretic peptide [K12336]
IRAG1 (109569717): inositol 1,4,5-triphosphate receptor-associated 1 [K12337]
MYL9 (109567416): myosin regulatory light polypeptide 9 [K12755]
NOS3 (109557793): nitric oxide synthase, endothelial [K13242; EC 1.14.13.39]
PDE3B (109569608): cGMP-inhibited 3',5'-cyclic phosphodiesterase B [K13296; EC 3.1.4.17]
PDE5A (109559968): cGMP-specific 3',5'-cyclic phosphodiesterase [K13762; EC 3.1.4.35]
109559972: LOW QUALITY PROTEIN: cGMP-specific 3',5'-cyclic phosphodiesterase-like [K13762; EC 3.1.4.35]
VDAC2 (109553821): voltage-dependent anion-selective channel protein 2 [K15040]
VDAC3 (109553397): voltage-dependent anion-selective channel protein 3 [K15041]
IRS1 (109571355): insulin receptor substrate 1 [K16172]
NFATC2 (109567554): nuclear factor of activated T-cells, cytoplasmic 2 isoform X1 [K17332]
NFATC3 (109572084): nuclear factor of activated T-cells, cytoplasmic 3 isoform X1 [K17333]
NFATC4 (109564198): LOW QUALITY PROTEIN: nuclear factor of activated T-cells, cytoplasmic 4 [K17334]
ROCK2 (109566382): rho-associated protein kinase 2 isoform X1 [K17388; EC 2.7.11.39]
109578427: insulin receptor substrate 3 [K17445]
IRS4 (109555543): insulin receptor substrate 4 [K17446]
109564796: myosin-7 [K17751]
PRKCE (109566044): protein kinase C epsilon type [K18050; EC 2.7.11.13]
109557438: regulator of G-protein signaling 2-like [K18154]
RGS2 (109570661): regulator of G-protein signaling 2 [K18154]
PDE2A (109569677): cGMP-dependent 3',5'-cyclic phosphodiesterase isoform X1 [K18283; EC 3.1.4.17]
PDE3A (109559606): cGMP-inhibited 3',5'-cyclic phosphodiesterase A isoform X1 [K19021; EC 3.1.4.17]
PRKG2 (109560622): cGMP-dependent protein kinase 2 [K19477; EC 2.7.11.12]
PIK3CG (109557383): phosphatidylinositol 4,5-bisphosphate 3-kinase catalytic subunit gamma isoform [K21289; EC 2.7.1.153]
PIK3R5 (109573250): phosphoinositide 3-kinase regulatory subunit 5 [K21290]
PIK3R6 (109574415): phosphoinositide 3-kinase regulatory subunit 6 [K21290]
